One subsystem of EMBL GEMs Devosia chinhatensis IPL18, a genome-scale metabolic model of Devosia chinhatensis IPL18: 20 reactions and 22 genes.
The model file names no subsystems; reactions are grouped by the subsystem or pathway that their identifiers have in BiGG, VMH, KEGG or MetaCyc, so a group may be only a fragment of its pathway.

1. 3-deoxy-D-arabino-heptulosonate 7-phosphate synthetase, EC 2.5.1.54
   D-Erythrose 4-phosphate + H2O + Phosphoenolpyruvate -> 2-Dehydro-3-deoxy-D-arabino-heptonate 7-phosphate + Phosphate  (cytosol)
   Genes: WP_046103767.1 or WP_046105256.1

2. 3-dehydroquinate synthase, EC 4.2.3.4
   2-Dehydro-3-deoxy-D-arabino-heptonate 7-phosphate -> 3-Dehydroquinate + Phosphate  (cytosol)
   Genes: WP_046104180.1 or WP_046105623.1

3. 3-dehydroquinate dehydratase, irreversible, EC 4.2.1.10
   3-Dehydroquinate -> 3-Dehydroshikimate + H2O  (cytosol)
   Genes: WP_046104180.1 or WP_046105129.1

4. Shikimate dehydrogenase, EC 1.1.1.282
   3-Dehydroshikimate + H+ + NADPH <-> NADP+ + Shikimate  (cytosol)
   Genes: WP_046104180.1 or WP_046105840.1

5. Shikimate kinase, EC 2.7.1.71
   ATP + Shikimate -> ADP + H+ + Shikimate 5-phosphate  (cytosol)
   Genes: WP_046104180.1 or WP_046105624.1

6. 3-phosphoshikimate 1-carboxyvinyltransferase, EC 2.5.1.19
   Phosphoenolpyruvate + Shikimate 5-phosphate <-> 5-O-(1-Carboxyvinyl)-3-phosphoshikimate + Phosphate  (cytosol)
   Genes: WP_046104180.1

7. Chorismate synthase, EC 4.2.3.5
   5-O-(1-Carboxyvinyl)-3-phosphoshikimate -> Chorismate + Phosphate  (cytosol)
   Genes: WP_046103544.1

8. Anthranilate synthase, EC 4.1.3.27
   Chorismate + L-Glutamine -> Anthranilate + L-Glutamate + H+ + Pyruvate  (cytosol)
   Genes: WP_046104254.1 or (WP_046104253.1 and WP_046104254.1)

9. Anthranilate phosphoribosyltransferase, EC 2.4.2.18
   Anthranilate + 5-Phospho-alpha-D-ribose 1-diphosphate -> Diphosphate + N-(5-Phospho-D-ribosyl)anthranilate  (cytosol)
   Genes: WP_046104254.1 or WP_046104255.1

10. Phosphoribosylanthranilate isomerase (irreversible), EC 5.3.1.24
   N-(5-Phospho-D-ribosyl)anthranilate -> 1-(2-Carboxyphenylamino)-1-deoxy-D-ribulose 5-phosphate  (cytosol)
   Genes: WP_046105915.1

11. Indole-3-glycerol-phosphate synthase, EC 4.1.1.48
   1-(2-Carboxyphenylamino)-1-deoxy-D-ribulose 5-phosphate + H+ -> C'-(3-Indolyl)-glycerol 3-phosphate + CO2 + H2O  (cytosol)
   Genes: WP_046104256.1

12. Tryptophan synthase (indoleglycerol phosphate), EC 4.2.1.20
   C'-(3-Indolyl)-glycerol 3-phosphate + L-Serine -> Glyceraldehyde 3-phosphate + H2O + L-Tryptophan  (cytosol)
   Genes: WP_046105916.1 and WP_046105917.1

13. Tryptophan synthase (indoleglycerol phosphate), EC 4.2.1.20
   C'-(3-Indolyl)-glycerol 3-phosphate -> Glyceraldehyde 3-phosphate + Indole  (cytosol)
   Genes: WP_046105917.1

14. Tryptophan synthase (indole), EC 4.2.1.20
   Indole + L-Serine -> H2O + L-Tryptophan  (cytosol)
   Genes: WP_046105916.1

15. Phenylalanine transaminase, EC 2.6.1.9
   2-Oxoglutarate + L-Phenylalanine <-> L-Glutamate + Phenylpyruvate  (cytosol)
   Genes: WP_046103361.1 or WP_046104639.1 or WP_046104832.1 or WP_046105260.1 or WP_046106358.1

16. Tyrosine transaminase, EC 2.6.1.1, 2.6.1.5, 2.6.1.57
   2-Oxoglutarate + L-Tyrosine <-> 3-(4-Hydroxyphenyl)pyruvate + L-Glutamate  (cytosol)
   Genes: WP_046103361.1 or WP_046104639.1 or WP_046104832.1 or WP_046106358.1

17. Chorismate mutase, EC 5.4.99.5
   Chorismate -> Prephenate  (cytosol)
   Genes: WP_046106219.1

18. Prephenate dehydrogenase, EC 1.3.1.12
   NAD+ + Prephenate -> 3-(4-Hydroxyphenyl)pyruvate + CO2 + NADH  (cytosol)
   Genes: WP_046105709.1

19. Prephenate dehydratase, EC 4.2.1.91
   H+ + Prephenate -> CO2 + H2O + Phenylpyruvate  (cytosol)
   Genes: WP_046106219.1

20. Indole 3 pyruvate decarboxylase, EC 4.1.1.74
   H+ + Indolepyruvate <-> CO2 + Indole 3 acetaldehyde  (cytosol)

Genes: WP_046104254.1, WP_046104255.1, WP_046104253.1, WP_046106219.1, WP_046103544.1, WP_046103767.1, WP_046105256.1, WP_046104180.1, WP_046105623.1, WP_046105129.1, WP_046104256.1, WP_046103361.1, WP_046104639.1, WP_046104832.1, WP_046105260.1, WP_046106358.1, WP_046105709.1, WP_046105915.1, WP_046105840.1, WP_046105624.1, WP_046105916.1, WP_046105917.1

Subsystem: Tyrosine, Tryptophan, and Phenylalanine Metabolism